Biotin biosynthesis in Saccharothrix saharensis

Class: Cofactor biosynthesis. Proteins placed by automatic annotation (unreviewed entries).

Sub-pathway: 7,8-diaminononanoate from 8-amino-7-oxononanoate (SAM route)
Step 1 of 1: adenosylmethionine--8-amino-7-oxononanoate transaminase (EC 2.6.1.62). Genes: bioA (FHX81_6020, A0A543JLF4)
  (8S)-8-amino-7-oxononanoate + S-adenosyl-L-methionine = S-adenosyl-4-methylsulfanyl-2-oxobutanoate + (7R,8S)-7,8-diammoniononanoate [RHEA:16861]

Sub-pathway: biotin from 7,8-diaminononanoate
Step 1 of 2: dethiobiotin synthase (EC 6.3.3.3). Genes: bioD (FHX81_6023, A0A543JL52)
  (7R,8S)-7,8-diammoniononanoate + CO2 + ATP = (4R,5S)-dethiobiotin + ADP + phosphate + 3 H(+) [RHEA:15805]
Step 2 of 2: biotin synthase (EC 2.8.1.6). Genes: bioB (FHX81_6024, A0A543JLI3)
  (4R,5S)-dethiobiotin + (sulfur carrier)-SH + 2 reduced [2Fe-2S]-[ferredoxin] + 2 S-adenosyl-L-methionine = (sulfur carrier)-H + biotin + 2 5'-deoxyadenosine + 2 L-methionine + 2 oxidized [2Fe-2S]-[ferredoxin] [RHEA:22060]
